# Cell wall organisation > cell wall proteins > hydroxyproline-rich glycoprotein activities > arabinogalactan-protein activities > classical arabinogalactan protein

Organism: Elaeis guineensis
Source: MapMan bin assignment (PLAZA 5.0)

Genes assigned to this bin (1):
- p5.00_sc00009_p0145

Identifier: 21.4.1.1.1
Parent bin: Cell wall organisation > cell wall proteins > hydroxyproline-rich glycoprotein activities > arabinogalactan-protein activities
